Gata1
Organism: Rattus norvegicus (translated from human by orthology)
Identifier: P43429
Protein name: Erythroid transcription factor

Regulation collected from pathway and interaction resources:
1. Akt1 (RAC-alpha serine/threonine-protein kinase) activates Gata1 [HPRD, InnateDB, PhosphoPoint, PhosphoSite, REACH, SIGNOR, Sparser, iPTMnet, phosphoELM; PMID 16107690, 8206977, 20101202, 26680303, 27053161]
2. Fli1 activates Gata1 [HINT, HPRD, Lit-BM-17, SIGNOR, SPIKE; PMID 10364157, 12556498, 12724402, 16189514]
3. Spi1 inhibits Gata1 [BioGRID, HINT, HPRD, InnateDB, SIGNOR, SPIKE, Wang; PMID 12202480, 10364157, 10411939, 15676205]
4. A6HPB6 activates Gata1 [REACH, SIGNOR, Sparser; PMID 25726523, 28007610, 33867848]
5. Pak5 (Serine/threonine-protein kinase PAK 5) activates Gata1 [PhosphoSite, RLIMS-P, SIGNOR, Sparser, iPTMnet; PMID 25726523, 33867848]
6. Casp3 (Caspase-3) activates Gata1 [HPRD, Wang; PMID 17167422]
7. Crebbp activates Gata1 [HPRD, Wang; PMID 12496368]
8. Dab2ip activates Gata1 [SIGNOR; PMID 27858941]
9. Gata1 (Erythroid transcription factor) activates Gata1 [SPIKE; PMID 15676205]
10. Mapk1 activates Gata1 [HPRD, PhosphoPoint, SPIKE, Wang; PMID 15967790]
11. Mapk3 (Mitogen-activated protein kinase 3) activates Gata1 [HPRD, PhosphoPoint, SPIKE, Wang, iPTMnet; PMID 15967790]
12. Zfp521 inhibits Gata1 [HPRD, Wang; PMID 19049973]
13. Signalling regulators without a cited paper, each inhibits Gata1: A0A8I5ZY95, Edrf1 [Wang]
14. Signalling regulators without a cited paper, each activates Gata1: A0A8I6GI01, Egfr, Gab1, Grb2, Ivns1abp, Shc2 [KEGG]; A6IUK8, Ep300, Il4 [Wang]; Rock1 [Cui2007, Wang]
15. Signalling regulators without a cited paper, each acts on Gata1: Pdk1 [HPRD, PhosphoSite, phosphoELM]
16. Gata1 (Erythroid transcription factor) induces transcription of Gata1 [ENCODE-proximal, ExTRI, NTNU.Curated, SIGNOR, TFactS, TRRUST, DoRothEA confidence D; PMID 12432220, 16492768, 17628529, 18250154, 20216212, 20542454, 8502237, 8585944]
17. Spi1 inhibits (majority of sources) or activates Gata1 [ExTRI, GEREDB, NTNU.Curated, RegNetwork, TRED, TRRUST, DoRothEA confidence A; PMID 10411939, 11001896, 11023493, 14559995, 20304827]
18. Fli1 induces transcription of Gata1 [ExTRI, NTNU.Curated, RegNetwork, TRED, TRRUST, DoRothEA confidence A; PMID 12724402, 20110178, 21205096, 8510925]
19. Gata2 (Endothelial transcription factor GATA-2) induces transcription of Gata1 [ARACNe-GTEx, ENCODE-distal, GEREDB, Pavlidis2021, SIGNOR, TFactS, TRRUST, DoRothEA confidence A; PMID 12432220, 19279013, 21853041, 23071749]
20. Bcl11a induces transcription of Gata1 [TRRUST, DoRothEA confidence D; PMID 20542454, 23071749]
21. Ets1 induces transcription of Gata1 [ExTRI, NTNU.Curated, RegNetwork, TRED, DoRothEA confidence D; PMID 16294212, 8510925]
22. Znf148 (Zinc finger protein 148) induces transcription of Gata1 [ExTRI, NTNU.Curated; PMID 18250154, 19723625]
23. A0A0G2JTJ9 induces transcription of Gata1 [ExTRI, NTNU.Curated; PMID 16648487]
24. A0A8I5ZY95 induces transcription of Gata1 [ARACNe-GTEx, ExTRI, NTNU.Curated, RegNetwork, TRED, DoRothEA confidence D; PMID 8806693]
25. A0A8I6AMA1 induces transcription of Gata1 [NTNU.Curated; PMID 23554972]
26. A0A8I6GMB2 induces transcription of Gata1 [TRRUST; PMID 8683991]
27. A6HC66 induces transcription of Gata1 [ExTRI, NTNU.Curated, Pavlidis2021; PMID 22050843]
28. A6HI87 induces transcription of Gata1 [ExTRI, GEREDB, NTNU.Curated; PMID 10402242]
29. Cebpe (CCAAT/enhancer-binding protein epsilon) represses transcription of Gata1 [RegNetwork, TRED, TRRUST, DoRothEA confidence A; PMID 12202480]
30. Ets2 induces transcription of Gata1 [ExTRI, NTNU.Curated, RegNetwork, TRED, DoRothEA confidence D; PMID 8510925]
31. Gata3 induces transcription of Gata1 [GEREDB, TFactS; PMID 7829479]
32. Hmga1 (High mobility group protein HMG-I/HMG-Y) induces transcription of Gata1 [GEREDB, NTNU.Curated; PMID 12824305]
33. Mecom induces transcription of Gata1 [SIGNOR; PMID 15889140]
34. Mybl1 induces transcription of Gata1 [ExTRI, NTNU.Curated; PMID 8806693]
35. Myc (Myc proto-oncogene protein) represses transcription of Gata1 [TRRUST, DoRothEA confidence D; PMID 18838534]
36. Nr2c1 (Nuclear receptor subfamily 2 group C member 1) represses transcription of Gata1 [ExTRI, NTNU.Curated; PMID 17974920]
37. Nr2c2 represses transcription of Gata1 [ExTRI, NTNU.Curated; PMID 17974920]
38. Pou2f1 induces transcription of Gata1 [TRRUST, DoRothEA confidence D; PMID 7499351]
39. Rb1 (Retinoblastoma-associated protein) induces transcription of Gata1 [NTNU.Curated; PMID 14559995]
40. Transcription factors without a cited paper, each induces transcription of Gata1: Jun [TFactS]
41. Phosphorylation at Ser26 by Mapk3 [PhosphoSite]; Mapk1 [PhosphoSite]
42. Phosphorylation at Ser161 by A6HPB6 [REACH, SIGNOR, Sparser; PMID 25726523, 28007610, 33867848]; Pak5 [PhosphoSite, RLIMS-P, SIGNOR, Sparser; PMID 25726523, 33867848]
43. Phosphorylation at Ser178 by Mapk3 [PhosphoSite]
44. Phosphorylation at Ser187 by A6HPB6 [REACH, SIGNOR, Sparser; PMID 25726523, 28007610]; Pak5 [PhosphoSite, RLIMS-P, SIGNOR, Sparser; PMID 25726523]
45. Phosphorylation at Ser310 by Akt1 [HPRD, KEA, PhosphoSite, REACH, SIGNOR, Sparser, phosphoELM; PMID 16107690, 8206977, 27053161]; Pdk1 [HPRD, PhosphoSite, phosphoELM]
46. Binding partners, no direction known: A0A8I5ZY85 [HINT, IntAct; PMID 25910212, 33961781, 28514442]; A6HR90 [HPRD, Lit-BM-17, SPIKE; PMID 10438528, 16713569]; Cebpe [HPRD, InnateDB; PMID 12202480]; Lmo2 [HINT, HPRD, Lit-BM-17, SPIKE; PMID 7568177, 9209374, 16189514]; Map2k5 [Cui2007, Wang]; Mdfi [HINT, IntAct; PMID 25910212, 27107012]; Med1 [DIP, HPRD; PMID 17132730, 11724781]; Zbtb16 [HPRD, SPIKE; PMID 12242665, 16189514]